Organism: Saccharum spontaneum
Source: MapMan bin assignment (PLAZA 5.0)

Topoisomerase-VI complex (15):
Sspon.04G0029020-1B, Sspon.04G0029020-2C, Sspon.04G0029020-3D, Sspon.04G0029040-1B, Sspon.04G0029040-2C, Sspon.06G0011020-1A, Sspon.06G0011020-2B, Sspon.08G0000340-1A, Sspon.08G0000340-1P, Sspon.08G0000340-2P, Sspon.08G0001840-1A, Sspon.08G0001840-2B, Sspon.08G0001840-3C, Sspon.08G0001840-4D, Sspon.08G0027850-1D

Accessory protein (2):
Sspon.08G0004000-1A, Sspon.08G0004000-2C

Accessory protein (4):
Sspon.06G0004100-3D Sspon.06G0004100-1A Sspon.06G0004100-1T Sspon.06G0004100-2C

Accessory protein (4):
Sspon.05G0021750-1A, Sspon.05G0021750-2D, Sspon.07G0027990-1B, Sspon.07G0027990-2C

MapMan bin: Cell cycle organisation > mitosis and meiosis > meiotic recombination > meiotic double strand break initiation
Identifier: 13.3.5.2
Parent bin: Cell cycle organisation > mitosis and meiosis > meiotic recombination
Child terms with annotated genes: Cell cycle organisation > mitosis and meiosis > meiotic recombination > meiotic double strand break initiation > meiotic topoisomerase-VI complex (15); Cell cycle organisation > mitosis and meiosis > meiotic recombination > meiotic double strand break initiation > accessory protein (PRD1/MEI1) (2); Cell cycle organisation > mitosis and meiosis > meiotic recombination > meiotic double strand break initiation > accessory protein (PRD2/MEI4) (4); Cell cycle organisation > mitosis and meiosis > meiotic recombination > meiotic double strand break initiation > accessory protein (DFO) (4)
